Aldosterone synthesis and secretion - Carlito syrichta (Philippine tarsier)
KEGG pathway csyr04925
Organism: Carlito syrichta (Philippine tarsier) (Eukaryotes > Animals > Mammals > Primates)
The steps and any description are KEGG's general ones. This genome's genes are matched to them by orthology.
Class: Organismal Systems > Endocrine system

## Interactions and regulation (reference wiring, genes placed by orthology)
Key: -> activation, -| inhibition, => induced expression, =| repressed expression, --- binding, -+- dissociation, ..> indirect effect, -/- lost interaction, ... state change.
AGT -> AGTR1
AGTR1 -> 103258399 [GNAQ]/103252789 [GNA11]
103258399 [GNAQ]/103252789 [GNA11] -> PLCB1 group (PLCB1, PLCB4, PLCB2, PLCB3)
PLCB1 group -> D-myo-Inositol 1,4,5-trisphosphate; Diacylglycerol
PLCB1 group -| KCNK3/KCNK9 (indirect effect)
D-myo-Inositol 1,4,5-trisphosphate -> ITPR2/ITPR3/103256992 [ITPR1]
Diacylglycerol -> PRKCA group (PRKCA, PRKCB, PRKCG, 103272114 [PRKCE])
PRKCA group ..> PRKD3/PRKD1/PRKD2 (phosphorylation)
PRKD3/PRKD1/PRKD2 -> the complex of ATF1 + CREB1 group (CREB1, ATF2, ATF4, CREB3L3, CREB3L4, CREB3L2, CREB3L1, CREB3, CREB5, ATF6B) (phosphorylation)
Calcium cation -> CALML4 group (CALML4, CALML6, 103250483 [CALM], 103252808 [CALM], 103255950 [CALM], 103257967 [CALM], 103261438 [CALM], 103268605 [CALM])
CALML4 group -> CAMK1G group (CAMK1G, CAMK1, CAMK1D, CAMK2B, CAMK2A, CAMK2G, CAMK2D, CAMK4, 103253937 [CAMK4])
CAMK1G group -> the complex of ATF1 + CREB1 group (phosphorylation)
NR4A2 => CYP11B2; STAR
NR4A1 => CYP11B2; STAR
CREB1 group => CYP11B2; STAR
POMC is linked to MC2R (relation type not given)
MC2R -> 103251768 [GNAS]/103255823 [GNAS]
103251768 [GNAS]/103255823 [GNAS] -> ADCY2 group (ADCY2, ADCY3, ADCY4, ADCY5, ADCY6, ADCY7, ADCY8, ADCY9)
ADCY2 group -> 3',5'-Cyclic AMP
3',5'-Cyclic AMP -> PRKACB/PRKACA
PRKACB/PRKACA -> the complex of ATF1 + CREB1 group (phosphorylation)
NPPA -> 103261740 [NPR1]
103261740 [NPR1] -> 3',5'-Cyclic GMP
3',5'-Cyclic GMP -> PDE2A

## Genes
HSD3B2 (103258418): 3 beta-hydroxysteroid dehydrogenase/Delta 5-->4-isomerase type 2 [K00070; EC 1.1.1.145, 5.3.3.1]
CYP11A1 (103273593): cholesterol side-chain cleavage enzyme, mitochondrial [K00498; EC 1.14.15.6]
CYP21A2 (103271305): steroid 21-hydroxylase isoform X1 [K00513; EC 1.14.14.16]
ATP1A4 (103261101): sodium/potassium-transporting ATPase subunit alpha-4 [K01539; EC 7.2.2.13]
103261102: sodium/potassium-transporting ATPase subunit alpha-2 isoform X1 [K01539; EC 7.2.2.13]
ATP1A3 (103269847): sodium/potassium-transporting ATPase subunit alpha-3 [K01539; EC 7.2.2.13]
ATP1A1 (103276099): sodium/potassium-transporting ATPase subunit alpha-1 [K01539; EC 7.2.2.13]
ATP1B2 (103264638): sodium/potassium-transporting ATPase subunit beta-2 isoform X2 [K01540]
ATP1B1 (103272428): sodium/potassium-transporting ATPase subunit beta-1 isoform X1 [K01540]
ATP1B4 (103275208): protein ATP1B4 isoform X1 [K01540]
103250483: calmodulin-like isoform X3 [K02183]
103252808: calmodulin isoform X1 [K02183]
103255950: calmodulin-like [K02183]
103257967: calmodulin-like [K02183]
103261438: calmodulin-like [K02183]
CALML4 (103264241): LOW QUALITY PROTEIN: calmodulin-like protein 4 [K02183]
103268605: calmodulin isoform X3 [K02183]
CALML6 (103274844): calmodulin-like protein 6 [K02183]
PRKCA (103269994): protein kinase C alpha type [K02677; EC 2.7.11.13]
AGTR1 (103275580): type-1 angiotensin II receptor [K04166]
MC2R (103274320): melanocortin 2 receptor [K04200]
PRKACB (103253311): cAMP-dependent protein kinase catalytic subunit beta isoform X2 [K04345; EC 2.7.11.11]
PRKACA (103266092): cAMP-dependent protein kinase catalytic subunit alpha [K04345; EC 2.7.11.11]
ATF4 (103267309): cyclic AMP-dependent transcription factor ATF-4 isoform X2 [K04374]
ATF2 (103264952): cyclic AMP-dependent transcription factor ATF-2 isoform X1 [K04450]
NR4A1 (103268421): nuclear receptor subfamily 4 group A member 1 isoform X1 [K04465]
CAMK2B (103259587): calcium/calmodulin-dependent protein kinase type II subunit beta [K04515; EC 2.7.11.17]
CAMK2A (103263365): calcium/calmodulin-dependent protein kinase type II subunit alpha isoform X2 [K04515; EC 2.7.11.17]
CAMK2G (103271500): calcium/calmodulin-dependent protein kinase type II subunit gamma [K04515; EC 2.7.11.17]
CAMK2D (103274919): calcium/calmodulin-dependent protein kinase type II subunit delta isoform X1 [K04515; EC 2.7.11.17]
103251768: neuroendocrine secretory protein 55 [K04632]
103255823: guanine nucleotide-binding protein G(s) subunit alpha isoform X1 [K04632]
103258399: guanine nucleotide-binding protein G(q) subunit alpha [K04634]
103252789: guanine nucleotide-binding protein subunit alpha-11 [K04635]
CACNA1C (103259018): voltage-dependent L-type calcium channel subunit alpha-1C [K04850]
CACNA1D (103257199): voltage-dependent L-type calcium channel subunit alpha-1D isoform X1 [K04851]
CACNA1F (103277252): voltage-dependent L-type calcium channel subunit alpha-1F isoform X1 [K04853]
CACNA1G (103263153): voltage-dependent calcium channel T type alpha-1G [K04854]
CACNA1H (103251633): voltage-dependent calcium channel T type alpha-1H [K04855]
CACNA1I (103267313): voltage-dependent calcium channel T type alpha-1I [K04856]
CACNA1S (103269543): voltage-dependent L-type calcium channel subunit alpha-1S isoform X1 [K04857]
KCNK3 (103270638): potassium channel subfamily K member 3 [K04914]
KCNK9 (103257311): potassium channel subfamily K member 9 [K04919]
103256992: inositol 1,4,5-triphosphate receptor type 1 [K04958]
ITPR2 (103261167): inositol 1,4,5-trisphosphate receptor type 2 [K04959]
ITPR3 (103269243): inositol 1,4,5-trisphosphate receptor type 3 [K04960]
KCNJ5 (103276788): G protein-activated inward rectifier potassium channel 4 [K04999]
POMC (103262651): pro-opiomelanocortin [K05228]
ATP2B3 (103251041): plasma membrane calcium-transporting ATPase 3 isoform X1 [K05850; EC 7.2.2.10]
ATP2B1 (103255174): plasma membrane calcium-transporting ATPase 1 isoform X1 [K05850; EC 7.2.2.10]
ATP2B2 (103262034): plasma membrane calcium-transporting ATPase 2 isoform X2 [K05850; EC 7.2.2.10]
ATP2B4 (103266445): plasma membrane calcium-transporting ATPase 4 [K05850; EC 7.2.2.10]
PLCB1 (103257479): 1-phosphatidylinositol 4,5-bisphosphate phosphodiesterase beta-1 isoform X1 [K05858; EC 3.1.4.11]
PLCB4 (103261218): 1-phosphatidylinositol 4,5-bisphosphate phosphodiesterase beta-4 isoform X1 [K05858; EC 3.1.4.11]
PLCB2 (103272341): 1-phosphatidylinositol 4,5-bisphosphate phosphodiesterase beta-2 [K05858; EC 3.1.4.11]
PLCB3 (103275147): 1-phosphatidylinositol 4,5-bisphosphate phosphodiesterase beta-3 [K05858; EC 3.1.4.11]
103253937: calcium/calmodulin-dependent protein kinase type IV [K05869; EC 2.7.11.17]
CAMK4 (103264715): calcium/calmodulin-dependent protein kinase type IV [K05869; EC 2.7.11.17]
CREB1 (103252293): cyclic AMP-responsive element-binding protein 1 isoform X1 [K05870]
PRKD3 (103261048): serine/threonine-protein kinase D3 [K06070; EC 2.7.11.13]
PRKD1 (103267886): serine/threonine-protein kinase D1 isoform X1 [K06070; EC 2.7.11.13]
PRKD2 (103271434): serine/threonine-protein kinase D2 [K06070; EC 2.7.11.13]
LIPE (103264729): hormone-sensitive lipase [K07188; EC 3.1.1.79]
CYP11B2 (103276450): cytochrome P450 11B2, mitochondrial [K07433; EC 1.14.15.4, 1.14.15.5]
ADCY2 (103252919): adenylate cyclase type 2 [K08042; EC 4.6.1.1]
ADCY3 (103262642): adenylate cyclase type 3 [K08043; EC 4.6.1.1]
ADCY4 (103272228): adenylate cyclase type 4 [K08044; EC 4.6.1.1]
ADCY5 (103254816): adenylate cyclase type 5 [K08045; EC 4.6.1.1]
ADCY6 (103273462): adenylate cyclase type 6 [K08046; EC 4.6.1.1]
ADCY7 (103259338): adenylate cyclase type 7 [K08047; EC 4.6.1.1]
ADCY8 (103267869): adenylate cyclase type 8 [K08048; EC 4.6.1.1]
ADCY9 (103273680): adenylate cyclase type 9 [K08049; EC 4.6.1.1]
NR4A2 (103259312): nuclear receptor subfamily 4 group A member 2 isoform X2 [K08558]
CAMK1G (103262368): calcium/calmodulin-dependent protein kinase type 1G isoform X1 [K08794; EC 2.7.11.17]
CAMK1 (103270577): calcium/calmodulin-dependent protein kinase type 1 [K08794; EC 2.7.11.17]
CAMK1D (103277307): calcium/calmodulin-dependent protein kinase type 1D isoform X1 [K08794; EC 2.7.11.17]
CREB5 (103273492): cyclic AMP-responsive element-binding protein 5 isoform X2 [K09047]
CREB3L3 (103249547): LOW QUALITY PROTEIN: cyclic AMP-responsive element-binding protein 3-like protein 3 [K09048]
CREB3L4 (103252136): cyclic AMP-responsive element-binding protein 3-like protein 4 [K09048]
CREB3L2 (103257302): cyclic AMP-responsive element-binding protein 3-like protein 2 [K09048]
CREB3L1 (103263755): cyclic AMP-responsive element-binding protein 3-like protein 1 [K09048]
CREB3 (103265465): cyclic AMP-responsive element-binding protein 3 isoform X1 [K09048]
ATF6B (103271306): cyclic AMP-dependent transcription factor ATF-6 beta isoform X3 [K09049]
ATF1 (103276685): cyclic AMP-dependent transcription factor ATF-1 isoform X1 [K09053]
AGT (103276903): angiotensinogen [K09821]
103261740: atrial natriuretic peptide receptor 1 [K12323; EC 4.6.1.2]
NPPA (103266203): natriuretic peptides A [K12334]
LDLR (103271413): low-density lipoprotein receptor [K12473]
103249711: sn1-specific diacylglycerol lipase alpha [K13806; EC 3.1.1.116]
DAGLB (103273883): sn1-specific diacylglycerol lipase beta [K13806; EC 3.1.1.116]
SCARB1 (103251704): scavenger receptor class B member 1 [K13885]
ORAI1 (103275064): calcium release-activated calcium channel protein 1 isoform X2 [K16056]
STAR (103274951): steroidogenic acute regulatory protein, mitochondrial [K16931]
103272114: protein kinase C epsilon type [K18050; EC 2.7.11.13]
PDE2A (103272564): cGMP-dependent 3',5'-cyclic phosphodiesterase isoform X1 [K18283; EC 3.1.4.17]
PRKCB (103251444): protein kinase C beta type isoform X1 [K19662; EC 2.7.11.13]
PRKCG (103276479): protein kinase C gamma type [K19663; EC 2.7.11.13]
